Cysteine Metabolism in Thermoanaerobacter uzonensis DSM 18761
Subsystem of EMBL GEMs Thermoanaerobacter uzonensis DSM 18761, a genome-scale metabolic model of Thermoanaerobacter uzonensis DSM 18761. It holds 13 reactions and 13 genes.
The model file names no subsystems; reactions are grouped by the subsystem or pathway that their identifiers have in BiGG, VMH, KEGG or MetaCyc, so a group may be only a fragment of its pathway.

- Cys-Gly + H2O → L-Cysteine + Glycine in the cytosol. Alanyl aminopeptidase (cys-gly) (EC 3.4.13.18), encoded by WP_072968414.1.
- O-Acetyl-L-serine + Reduced thioredoxin + Thiosulfate ⇌ Acetate + L-Cysteine + H+ + Sulfite + Oxidized thioredoxin in the cytosol. Cysteine synthase  Thiosulfate (EC 2.5.1.47, 2.5.1.49, 4.2.99.8), encoded by WP_072969360.1.
- L-Cysteine + H2O → Hydrogen sulfide + Ammonium + Pyruvate in the cytosol. Cysteine Desulfhydrase (EC 4.4.1.8), encoded by WP_072968494.1 or WP_072968518.1 or WP_072968539.1.
- O-Acetyl-L-serine + Hydrogen sulfide → Acetate + L-Cysteine + H+ in the cytosol. Cysteine synthase (EC 2.5.1.65), encoded by WP_072968105.1 or WP_072969360.1.
- L-Cysteine → L-Alanine + Sulfur in the cytosol. Cysteine desulfurase, encoded by WP_072968414.1.
- O-Acetyl-L-serine + Hydrogen sulfide → Acetate + L-Cysteine in the cytosol. Cysteine synthase (EC 2.5.1.47, 2.5.1.65), encoded by WP_072969360.1.
- ATP + GTP + H2O + Sulfate → Adenosine 5'-phosphosulfate + GDP + Phosphate + Diphosphate in the cytosol. Sulfate adenyltransferase (EC 2.7.7.4), encoded by WP_072969570.1.
- Adenosine 5'-phosphosulfate + ATP → ADP + H+ + 3'-Phosphoadenylyl sulfate in the cytosol. Adenylyl-sulfate kinase (EC 2.7.1.25), no gene assigned.
- 3'-Phosphoadenylyl sulfate + Reduced thioredoxin → 2 H+ + Adenosine 3',5'-bisphosphate + Sulfite + Oxidized thioredoxin in the cytosol. Phosphoadenylyl-sulfate reductase (thioredoxin) (EC 1.8.4.8), encoded by WP_072969635.1.
- H2O + Adenosine 3',5'-bisphosphate → AMP + Phosphate in the cytosol. 3',5'-bisphosphate nucleotidase (EC 3.1.3.7), encoded by WP_072967686.1.
- Glutaredoxin (reduced) + 3'-Phosphoadenylyl sulfate → Glutaredoxin (oxidized) + 2 H+ + Adenosine 3',5'-bisphosphate + Sulfite in the cytosol. Phosphoadenylyl-sulfate reductase (glutaredoxin) (EC 1.8.4.8), encoded by WP_072969331.1.
- Acetyl-CoA + L-Serine ⇌ O-Acetyl-L-serine + CoA in the cytosol. Serine O-acetyltransferase (EC 2.3.1.30), encoded by WP_072969065.1 or WP_072969127.1.
- O-Acetyl-L-serine + Thiosulfate → Acetate + S-Sulfo-L-cysteine in the cytosol. O-acetyl-L-serine sulfhydrylase (EC 2.5.1.47), encoded by WP_072967549.1 or WP_072969360.1.

Genes: WP_072969360.1, WP_072968414.1, WP_072967686.1, WP_072968494.1, WP_072968518.1, WP_072968539.1, WP_072968105.1, WP_072969635.1, WP_072969331.1, WP_072969570.1, WP_072969065.1, WP_072969127.1, WP_072967549.1